Glycogen biosynthesis in Mycobacterium riyadhense

Class: Glycan biosynthesis. Proteins placed by automatic annotation (unreviewed entries).

Member: glucose-1-phosphate adenylyltransferase (EC 2.7.7.27). Genes: glgC (AWC22_05425, A0A1X2BA78)
  alpha-D-glucose 1-phosphate + ATP + H(+) = ADP-alpha-D-glucose + diphosphate [RHEA:12120]
Member: maltokinase (EC 2.7.1.175). Genes: AWC22_27775 (A0A1X2BUH0)
  D-maltose + ATP = alpha-maltose 1-phosphate + ADP + H(+) [RHEA:31915]
Member: starch synthase (maltosyl-transferring) (EC 2.4.99.16). Genes: glgE (AWC22_01760, A0A1X2C6Q4)
  alpha-maltose 1-phosphate + [(1->4)-alpha-D-glucosyl](n) = [(1->4)-alpha-D-glucosyl](n+2) + phosphate [RHEA:42692]
Other members. Genes: glgB (AWC22_01765, A0A1X2C6N7)
